Lipoprotein biosynthesis (diacylglyceryl transfer) in Actinomycetospora cinnamomea

Class: Protein modification. Proteins placed by automatic annotation (unreviewed entries).

Member: phosphatidylglycerol--prolipoprotein diacylglyceryl transferase (EC 2.5.1.145). Genes: lgt (C8D89_103217, A0A2U1FIA1)
  L-cysteinyl-[prolipoprotein] + a 1,2-diacyl-sn-glycero-3-phospho-(1'-sn-glycerol) = an S-1,2-diacyl-sn-glyceryl-L-cysteinyl-[prolipoprotein] + sn-glycerol 1-phosphate + H(+) [RHEA:56712]
